Tetrahydrofolylpolyglutamate biosynthesis in Hirsutella minnesotensis 3608

Class: Cofactor biosynthesis. Proteins placed by automatic annotation (unreviewed entries).

Member: tetrahydrofolate synthase (EC 6.3.2.17). Genes: HIM_04040 (A0A0F8A698)
  (6S)-5,6,7,8-tetrahydrofolyl-(gamma-L-Glu)(n) + L-glutamate + ATP = (6S)-5,6,7,8-tetrahydrofolyl-(gamma-L-Glu)(n+1) + ADP + phosphate + H(+) [RHEA:10580]
Other members. Genes: HIM_06775 (A0A0F7ZZA5)
